# Redox homeostasis > ascorbate-based redox regulation > ascorbate metabolism > L-gulose and D-gluconorate biosynthesis pathways > L-gulono-1,4-lactone oxidase *(GULLO)

Organism: Solanum tuberosum
Source: MapMan bin assignment (Mercator4 v7, UniTato)

Genes assigned to this bin (5):
- Soltu.DM.04G010200
- Soltu.DM.04G012690
- Soltu.DM.08G017810
- Soltu.DM.09G000270
- Soltu.DM.09G008350

Identifier: 9.4.8.2.1
Parent bin: Redox homeostasis > ascorbate-based redox regulation > ascorbate metabolism > L-gulose and D-gluconorate biosynthesis pathways
